N(7)-methylguanine-tRNA biosynthesis in Copranaerobaculum intestinale

Class: tRNA modification. Proteins placed by automatic annotation (unreviewed entries).

Member: tRNA (guanine(46)-N(7))-methyltransferase (EC 2.1.1.33). Genes: trmB (GSF08_08300, A0A6N8U7Y6)
  guanosine(46) in tRNA + S-adenosyl-L-methionine = N(7)-methylguanosine(46) in tRNA + S-adenosyl-L-homocysteine [RHEA:42708]
